Target: Tacc1
Organism: Rattus norvegicus (translated from human by orthology)
Evidence: text mining, prediction, high-throughput screens or automatic expansion of pathway diagrams; not curated as such by hand
Identifier: A0A0G2K9K2

Text-mined or predicted regulation:
1. Lck acts on Tacc1 [NetworKIN; PMID 17570479]
2. E2f4 regulates transcription of Tacc1 [HTRIdb, PAZAR, DoRothEA confidence D; PMID 17531812]
3. Transcription factors without a cited paper, each regulates transcription of Tacc1: A0A0G2JXN7, A0A8I5ZW83, A6HIJ2, A6HL66, A6JL60, A6K0R2, A6K4S7, Arid3a, Atf2, Atf7, B0BMU5, Bach2, Bcl11a, Bcl6, Cebpb, Creb1, Crem, E2f6, Elf3, Erg, Foxp1, Gata1, Hhex, Hmbox1, Ikzf1, Irf1, Klf5, Mafb, Mafg, Max, Mbd1, Mef2c, Meis1, Meis2, Myc, Myod1, Nfatc1, Nfe2, Nr2f2, Nr2f6, Nr4a1, Nr5a2, Pax5, Pknox1, Rara, Rbpj, Rela, Runx1, Runx3, Rxra, Smad1, Sox10, Tcf12, Tcf3, Tcf7, Tcf7l2, Terf1, Yy1, Zc3h8, Zfp658 [ReMap, DoRothEA confidence D]; A0A8I5ZMQ8, Ets1, Gata3, Spi1 [PAZAR, ReMap, DoRothEA confidence B]; A0A8I5ZMT2 [ARACNe-GTEx, HOCOMOCO, ReMap, DoRothEA confidence B]; A6HTZ6, A6I0N3, A6JIQ4, Ebf1, Foxo1 [ARACNe-GTEx, ReMap, DoRothEA confidence C]; A6IXY6 [ENCODE-proximal]; Egr1, Fos, Foxa1, Gata2, Hnf4a, Tfap2c, Zfp263 [PAZAR, DoRothEA confidence D]; Ep300 [ENCODE-distal]; Esr1 [HOCOMOCO, PAZAR, DoRothEA confidence C]; Klf6, Pgr, Q6MG87 [HOCOMOCO, ReMap, DoRothEA confidence C]; Mitf, Tal1 [ARACNe-GTEx, PAZAR, ReMap, DoRothEA confidence B]; Nr3c1 [HOCOMOCO, JASPAR, ReMap, DoRothEA confidence C]